Vancomycin resistance - Hypericibacter adhaerens
KEGG pathway hadh01502
Organism: Hypericibacter adhaerens (Prokaryotes > Bacteria > Alphaproteobacteria > Hypericibacter)
Projected from a reference pathway through KEGG orthologs, so not all of it need apply to this organism.
Class: Human Diseases > Drug resistance: antimicrobial

Genes
ddpX (FRZ61_52350): D-alanyl-D-alanine dipeptidase [K08641; EC 3.4.13.22]
ddl (FRZ61_11420): D-alanine--D-alanine ligase [K01921; EC 6.3.2.4]
alr (FRZ61_30990): alanine racemase [K01775; EC 5.1.1.1]
murF (FRZ61_11490): UDP-N-acetylmuramoyl-tripeptide--D-alanyl-D-alanine ligase [K01929; EC 6.3.2.10]
mraY (FRZ61_11480): phospho-N-acetylmuramoyl-pentapeptide-transferase [K01000; EC 2.7.8.13]
murG (FRZ61_11450): UDP-N-acetylglucosamine--N-acetylmuramyl-(pentapeptide) pyrophosphoryl-undecaprenol N-acetylglucosamine transferase [K02563; EC 2.4.1.227]
